A KEGG organism pathway
Organism: Mesocricetus auratus (golden hamster) (Eukaryotes > Animals > Mammals > Rodents)
Derived from the reference map by orthology, which does not show that the pathway is active here.

## Reaction sequence 1 (genes listed for only part of it)
(1) L-Histidine => Urocanate. L-Histidine <=> Urocanate + Ammonia (R01168, EC 4.3.1.3). Catalysed by histidine ammonia-lyase: Hal (101831834).
(2) Urocanate => 4-Imidazolone-5-propanoate. 4-Imidazolone-5-propanoate <=> Urocanate + H2O (R02914, EC 4.2.1.49). Catalysed by urocanate hydratase: Uroc1 (101836353).
(3) 4-Imidazolone-5-propanoate => N-Formimino-L-glutamate. 4-Imidazolone-5-propanoate + H2O <=> N-Formimino-L-glutamate (R02288, EC 3.5.2.7). Catalysed by imidazolonepropionase: Amdhd1 (101832435).
(4) N-Formimino-L-glutamate => N-Formyl-L-glutamate. Reaction R02286. No gene is listed for this step.
(5) N-Formyl-L-glutamate => L-Glutamate. Reaction R00525. No gene is listed for this step.
Alternative to steps 4-5: N-Formimino-L-glutamate <=> L-Glutamate. 5-Formiminotetrahydrofolate + L-Glutamate <=> Tetrahydrofolate + N-Formimino-L-glutamate (R02287, EC 2.1.2.5). Catalysed by glutamate formiminotransferase / formiminotetrahydrofolate cyclodeaminase: Ftcd (101839019).

## Further reactions
N(pi)-Methyl-L-histidine => beta-Alanyl-N(pi)-methyl-L-histidine. ATP + N(pi)-Methyl-L-histidine + beta-Alanine <=> ADP + Orthophosphate + beta-Alanyl-N(pi)-methyl-L-histidine (R03286, EC 6.3.2.11). Catalysed by carnosine synthase: Carns1 (101828407).
beta-Alanyl-N(pi)-methyl-L-histidine => N(pi)-Methyl-L-histidine. beta-Alanyl-N(pi)-methyl-L-histidine + H2O <=> beta-Alanine + N(pi)-Methyl-L-histidine (R03288, EC 3.4.13.20). Catalysed by beta-Ala-His dipeptidase: Cndp1 (101843727).
Imidazole-4-acetaldehyde => Imidazole-4-acetate. Imidazole-4-acetaldehyde + NAD+ + H2O <=> Imidazole-4-acetate + NADH + H+ (R04065, EC 1.2.1.3). Catalysed by aldehyde dehydrogenase (NAD+): Aldh1b1 (101842889), Aldh2 (101831877), Aldh3a2 (101827997); aldehyde dehydrogenase family 9 member A1: Aldh9a1 (101838319); aldehyde dehydrogenase family 7 member A1: Aldh7a1 (101822560).
N-Formyl-L-aspartate => L-Aspartate. N-Formyl-L-aspartate + H2O <=> Formate + L-Aspartate (R00526, EC 3.5.1.15). Catalysed by aspartoacylase: Aspa (101825641).
L-Histidine => Carnosine. ATP + L-Histidine + beta-Alanine <=> ADP + Orthophosphate + Carnosine (R01164, EC 6.3.2.11). Catalysed by carnosine synthase: Carns1.
Carnosine => L-Histidine. Carnosine + H2O <=> beta-Alanine + L-Histidine (R01166, EC 3.4.13.18, 3.4.13.20). Catalysed by beta-Ala-His dipeptidase: Cndp1; cytosolic nonspecific dipeptidase: Cndp2 (101843184).
L-Histidine => Histamine. L-Histidine <=> Histamine + CO2 (R01167, EC 4.1.1.22). Catalysed by histidine decarboxylase: Hdc (101829692).
Histamine => Imidazole-4-acetaldehyde. Histamine + Oxygen + H2O <=> Imidazole-4-acetaldehyde + Ammonia + Hydrogen peroxide (R02150, EC 1.4.3.22). Catalysed by diamine oxidase: 121138472.
Histamine => N-Methylhistamine. S-Adenosyl-L-methionine + Histamine <=> S-Adenosyl-L-homocysteine + N-Methylhistamine (R02155, EC 2.1.1.8). Catalysed by histamine N-methyltransferase: Hnmt (101839605).
N-Methylhistamine => Methylimidazole acetaldehyde. N-Methylhistamine + H2O + Oxygen <=> Methylimidazole acetaldehyde + Ammonia + Hydrogen peroxide (R04674, EC 1.4.3.22, 1.4.3.4). Catalysed by monoamine oxidase: Maob (101825598), Maoa (101825859); diamine oxidase: 121138472.
Methylimidazole acetaldehyde => Methylimidazoleacetic acid. Methylimidazole acetaldehyde + NAD+ + H2O <=> Methylimidazoleacetic acid + NADH + H+ (R04996, EC 1.2.1.5). Catalysed by aldehyde dehydrogenase (NAD(P)+): 101832760, Aldh3a1 (101837223), Aldh3b1 (101842109).
Carnosine => beta-Alanyl-N(pi)-methyl-L-histidine. S-Adenosyl-L-methionine + Carnosine <=> S-Adenosyl-L-homocysteine + beta-Alanyl-N(pi)-methyl-L-histidine (R02144, EC 2.1.1.22). Catalysed by carnosine N-methyltransferase: Carnmt1 (101834227).

## Compounds on the reference map, across all species
L-Glutamate; 2-Oxoglutarate; L-Aspartate; 5-Phospho-alpha-D-ribose 1-diphosphate; L-Histidine; Carnosine; Histamine; N-Formimino-L-glutamate; Urocanate; L-Histidinol; N-Formyl-L-aspartate; N-Formyl-L-glutamate; L-Histidinol phosphate; N(pi)-Methyl-L-histidine; beta-Alanyl-N(pi)-methyl-L-histidine; 3-(Imidazol-4-yl)-2-oxopropyl phosphate; L-Histidinal; 1-(5-Phospho-D-ribosyl)-ATP; Phosphoribosyl-AMP; Imidazole-4-acetate; Imidazol-5-yl-pyruvate; N-Formimino-L-aspartate; 4-Imidazolone-5-propanoate; 1-(5-Phosphoribosyl)imidazole-4-acetate; D-erythro-1-(Imidazol-4-yl)glycerol 3-phosphate; 1-(5'-Phosphoribosyl)-5-amino-4-imidazolecarboxamide; 5-(5-Phospho-D-ribosylaminoformimino)-1-(5-phosphoribosyl)-imidazole-4-carboxamide; N-(5'-Phospho-D-1'-ribulosylformimino)-5-amino-1-(5''-phospho-D-ribosyl)-4-imidazolecarboxamide; N-Methylhistamine; Imidazole-4-acetaldehyde; (1-Ribosylimidazole)-4-acetate; 4-Imidazolone-5-acetate; 4-(beta-Acetylaminoethyl)imidazole; Hydantoin-5-propionate; Imidazole lactate; Ergothioneine; Thiourocanic acid; 4-Oxoglutaramate; Hercynine; Methylimidazole acetaldehyde; Methylimidazoleacetic acid; N-Carbamyl-L-glutamate; Isoglutamine; Formylisoglutamine; Dihydrourocanate; S-(Hercyn-2-yl)-L-cysteine S-oxide; gamma-L-Glutamyl-S-(hercyn-2-yl)-L-cysteine S-oxide

The pathway described above: Histidine metabolism - Mesocricetus auratus (golden hamster)
KEGG pathway maua00340
Class: Metabolism > Amino acid metabolism

## Modules complete in this genome
Histidine degradation, histidine => N-formiminoglutamate => glutamate (M00045)

## Related pathways
Pentose phosphate pathway; Purine metabolism; Alanine, aspartate and glutamate metabolism
